EMBL GEMs Hydrogenophaga intermedia S1: Nitrogen metabolism
Organism: Hydrogenophaga intermedia S1
8 reactions and 7 genes.
The model file names no subsystems; reactions are grouped by the subsystem or pathway that their identifiers have in BiGG, VMH, KEGG or MetaCyc, so a group may be only a fragment of its pathway.

- Allantoin + H2O => Allantoate + H+ in the cytosol. Allantoinase (EC 3.5.2.5), encoded by WP_009519993.1.
- ATP + CO2 + Ammonium <=> ADP + Carbamoyl phosphate + 2 H+ in the cytosol. Carbamate kinase (EC 2.7.2.2), encoded by WP_009516590.1.
- Cyanate + 3 H+ + Bicarbonate => 2 CO2 + Ammonium in the cytosol. Cyanate aminohydrolase (EC 4.2.1.104), encoded by WP_009515091.1.
- CO2 + 5,10-Methylenetetrahydrofolate + NADH + Ammonium => Glycine + NAD+ + 5,6,7,8-Tetrahydrofolate in the cytosol. GLYCL 2 (EC 2.1.2.10), encoded by WP_009518898.1.
- CO2 + H2O <=> Carbonic acid in the cytosol. Carboxylic acid dissociation, encoded by WP_009520390.1.
- 2 H+ + Nitrate + 2 Reduced ferredoxin => H2O + Nitrite + 2 Oxidized ferredoxin in the cytosol. Ferredoxin-nitrate reductase (EC 1.7.7.2), encoded by WP_009520180.1.
- Menaquinol 8 [cytosol] + 2 Nitric oxide [periplasm] => Menaquinone 8 [cytosol] + H2O [periplasm] + Nitrous oxide [periplasm]. Nitric Oxide reductase (cytochrome b) periplasmic, encoded by WP_009515311.1.
- 2 H+ + H2O + (-)-Ureidoglycolate => CO2 + Glyoxylate + 2 Ammonium in the cytosol. Ureidoglycolate hydrolase (EC 3.5.3.19), no gene assigned.

Genes: WP_009519993.1, WP_009516590.1, WP_009515091.1, WP_009518898.1, WP_009520390.1, WP_009520180.1, WP_009515311.1